UDP-alpha-D-xylose biosynthesis in Granulicella arctica

Class: Nucleotide-sugar biosynthesis. Proteins placed by automatic annotation (unreviewed entries).

Other members. Genes: HDF17_003210 (A0A7Y9TID3), HDF17_001938 (A0A7Y9TT40)
